Target: CTAGE3P
Organism: Homo sapiens
Evidence: text mining, prediction, high-throughput screens or automatic expansion of pathway diagrams; not curated as such by hand
Identifier: Q8IX95
Protein name: Putative cTAGE family member 3

Text-mined or predicted regulation:
Transcription factors without a cited paper, each regulates transcription of CTAGE3P: CTCF, ESR1, FOXA1, TFAP2C [PAZAR, DoRothEA confidence D]